Pathway: Oxidative phosphorylation - Pseudomonas allii To-1
KEGG pathway pdal00190
Organism: Pseudomonas allii To-1 (Prokaryotes > Bacteria > other Gammaproteobacteria > Pseudomonadales)
Projected from a reference pathway through KEGG orthologs, so not all of it need apply to this organism.
Only part of this genome's gene assignments is listed here.
Class: Metabolism > Energy metabolism

[Reactions]
* Ubiquinone + NADH + H+ => Ubiquinol + NAD+. Ubiquinone + NADH + H+ + 4 H+ <=> Ubiquinol + NAD+ + 4 H+ (R11945, EC 7.1.1.2). Catalysed by NADH-quinone oxidoreductase subunit F: nuoF (PALTO1_36400); NADH-quinone oxidoreductase subunit H: nuoH (PALTO1_36420); NADH-quinone oxidoreductase subunit J: nuoJ (PALTO1_36440); NADH-quinone oxidoreductase subunit L: nuoL (PALTO1_36460); NADH-quinone oxidoreductase subunit M: nuoM (PALTO1_36470).

[Other genes on the map]
* ppk1 (PALTO1_57000): polyphosphate kinase [K00937; EC 2.7.4.1]
* atpA (PALTO1_59240): F-type H+/Na+-transporting ATPase subunit alpha [K02111; EC 7.1.2.2, 7.2.2.1]

[Modules complete in this genome]
* NADH:quinone oxidoreductase, prokaryotes (M00144)
* F-type ATPase, prokaryotes and chloroplasts (M00157)
